Chondroitin sulfate biosynthesis in Chroicocephalus maculipennis

Class: Glycan metabolism. Proteins placed by automatic annotation (unreviewed entries).

Member: protein xylosyltransferase (EC 2.4.2.26). Genes: Xylt1 (CHRMAC_R10616, A0A7K5N2J9), Xylt2 (CHRMAC_R07930, A0A7K5NUK2)
  L-seryl-[protein] + UDP-alpha-D-xylose = 3-O-(beta-D-xylosyl)-L-seryl-[protein] + UDP + H(+) [RHEA:50192]
